Pathway: Penicillin and cephalosporin biosynthesis - Spirosoma taeanense
KEGG pathway stae00311
Organism: Spirosoma taeanense (Prokaryotes > Bacteria > Bacteroidota > Spirosoma)
Derived from the reference map by orthology, which does not show that the pathway is active here.
Only part of this genome's gene assignments is listed here.
Class: Metabolism > Biosynthesis of other secondary metabolites

Penicillins (Penams) and cephalosporins (cephems) are beta-lactam antibiotics containing 6-aminopenicillanate (6-APA) and 7-aminocephalosporanate (7-ACA) nuclei, respectively. 6-APA and 7-ACA are key intermediates for a variety of semisynthetic penicillin and cephalosporin derivatives. Penicillins are produced only by fungi, while cephalosporins (including cephamycins) are produced by fungi and bacteria. Both antibiotics are synthesized from L-2-aminoadipate, L-cysteine and L-valine through a common pathway. It starts with the condensation of these three amino acids by the non-ribosomal peptide synthetase to form the tripeptide delta-(L-2-aminoadipyl)-L-cysteinyl-D-valine (ACV). The linear ACV tripeptide is then converted to bicyclic isopenicillin N by isopenicillin N synthase, in which the beta-lactam ring is formed. Isopenicillin N is the branch point of penicillin and cephalosporin pathways.

Reactions
  Cephalosporin C => Deacetylcephalosporin C. Cephalosporin C + H2O <=> Deacetylcephalosporin C + Acetate (R03062, EC 3.1.1.41). Catalysed by cephalosporin-C deacetylase: HNV11_12460.
  Penicillin => 6-Aminopenicillanate. Penicillin + H2O <=> Carboxylate + 6-Aminopenicillanate (R02170, EC 3.5.1.11). Catalysed by penicillin G amidase: HNV11_03395, HNV11_22030.
  Penicillin => Penicilloic acid. Penicillin + H2O <=> Penicilloic acid (R06363, EC 3.5.2.6). Catalysed by beta-lactamase class A: HNV11_04670, HNV11_05705, bla (HNV11_13500).
